Organism: Nocardia alba. Proteins placed by automatic annotation (unreviewed entries).

Sub-pathway: menaquinol from 1,4-dihydroxy-2-naphthoate
Step 1 of 2: 1,4-dihydroxy-2-naphthoate polyprenyltransferase (EC 2.5.1.74). Genes: menA (DFR71_1196, A0A4R1G210)
  an all-trans-polyprenyl diphosphate + 1,4-dihydroxy-2-naphthoate + H(+) = a 2-demethylmenaquinol + CO2 + diphosphate [RHEA:26478]
Step 2 of 2: demethylmenaquinone methyltransferase (EC 2.1.1.163). Genes: menG (DFR71_1180, A0A4R1FYG1)
  a 2-demethylmenaquinol + S-adenosyl-L-methionine = a menaquinol + S-adenosyl-L-homocysteine + H(+) [RHEA:42640]

Not placed at a step:
Member: o-succinylbenzoate synthase (EC 4.2.1.113). Genes: menC (DFR71_1669, A0A4R1G999)
  (1R,6R)-6-hydroxy-2-succinyl-cyclohexa-2,4-diene-1-carboxylate = 2-succinylbenzoate + H2O [RHEA:10196]
Member: 2-succinyl-5-enolpyruvyl-6-hydroxy-3-cyclohexene-1-carboxylic-acid synthase (EC 2.2.1.9). Genes: menD (DFR71_1186, A0A4R1G1Z7)
  isochorismate + 2-oxoglutarate + H(+) = 5-enolpyruvoyl-6-hydroxy-2-succinyl-cyclohex-3-ene-1-carboxylate + CO2 [RHEA:25593]
Member: 1,4-dihydroxy-2-naphthoyl-CoA synthase (EC 4.1.3.36). Genes: menB (DFR71_1189, A0A4R1G1S4)
  2-succinylbenzoyl-CoA + H(+) = 1,4-dihydroxy-2-naphthoyl-CoA + H2O [RHEA:26562]
Member: chorismate dehydratase (EC 4.2.1.151). Genes: mqnA (DFR71_3401, A0A4R1FUL1)
  chorismate = 3-[(1-carboxyvinyl)-oxy]benzoate + H2O [RHEA:40051]

Pathway: menaquinone biosynthesis (quinol/quinone metabolism) in Nocardia alba.
